Pentose phosphate pathway in Limihaloglobus sulfuriphilus SM-Chi-D1

Genome GCF_001999965.1 (Planctomycetota); 5 of 8 orthologous groups present.

- Zwf, Glucose-6-phosphate dehydrogenase (COG0364; EC 1.1.1.49): SMSP2_RS03125 (WP_146682566.1, 460 aa)
  D-glucose 6-phosphate + NADP(+) = 6-phospho-D-glucono-1,5-lactone + NADPH + H(+)
- Gnd, 6-phosphogluconate dehydrogenase (COG0362; EC 1.1.1.44): SMSP2_RS13180 (WP_146684504.1, 483 aa)
  6-phospho-D-gluconate + NADP(+) = D-ribulose 5-phosphate + CO2 + NADPH
- Rpe, Ribulose-5-phosphate 3-epimerase (COG0036; EC 5.1.3.1): SMSP2_RS08070 (WP_146683462.1, 225 aa)
  D-ribulose 5-phosphate = D-xylulose 5-phosphate
- RpiB, Ribose 5-phosphate isomerase B (COG0698; EC 5.3.1.6): SMSP2_RS03990 (WP_146682720.1, 154 aa), SMSP2_RS08205 (WP_146683484.1, 142 aa), SMSP2_RS10730 (WP_146683942.1, 153 aa)
  aldehydo-D-ribose 5-phosphate = D-ribulose 5-phosphate
- TktA, Transketolase (COG0021; EC 2.2.1.1): SMSP2_RS14385 (WP_146684715.1, 668 aa)
  D-sedoheptulose 7-phosphate + D-glyceraldehyde 3-phosphate = aldehydo-D-ribose 5-phosphate + D-xylulose 5-phosphate
Not found in this genome: Pgl (COG0363), RpiA (COG0120), TalB (COG0176)
